# Pyruvate metabolism - Silicimonas algicola
KEGG pathway salo00620
Organism: Silicimonas algicola (Prokaryotes > Bacteria > Alphaproteobacteria > Silicimonas)
Genes are placed on KEGG's reference pathway by orthology. The organism may not use every step.
Class: Metabolism > Carbohydrate metabolism

[Pyruvate oxidation, pyruvate => acetyl-CoA (module M00307, complete in this genome)]
(1) Pyruvate + Thiamin diphosphate => 2-(alpha-Hydroxyethyl)thiamine diphosphate. Pyruvate + Thiamin diphosphate <=> 2-(alpha-Hydroxyethyl)thiamine diphosphate + CO2 (R00014, EC 1.2.4.1). Catalysed by pyruvate dehydrogenase E1 component subunit alpha: pdhA (EF888_13205); pyruvate dehydrogenase E1 component subunit beta: EF888_13210.
(2) 2-(alpha-Hydroxyethyl)thiamine diphosphate + Enzyme N6-(lipoyl)lysine <=> [Dihydrolipoyllysine-residue acetyltransferase] S-acetyldihydrolipoyllysine + Thiamin diphosphate (R03270, EC 1.2.4.1). Catalysed by pyruvate dehydrogenase E1 component subunit alpha: pdhA; pyruvate dehydrogenase E1 component subunit beta: EF888_13210.
(3) [Dihydrolipoyllysine-residue acetyltransferase] S-acetyldihydrolipoyllysine <=> Acetyl-CoA + Enzyme N6-(dihydrolipoyl)lysine. Acetyl-CoA + Enzyme N6-(dihydrolipoyl)lysine <=> CoA + [Dihydrolipoyllysine-residue acetyltransferase] S-acetyldihydrolipoyllysine (R02569, EC 2.3.1.12). Catalysed by pyruvate dehydrogenase E2 component (dihydrolipoyllysine-residue acetyltransferase): EF888_13215.
  Alternative to steps 1-3: Pyruvate => Acetyl-CoA. Pyruvate + CoA + NAD+ <=> Acetyl-CoA + CO2 + NADH + H+ (R00209, EC 1.2.1.104). Catalysed by pyruvate dehydrogenase E1 component subunit alpha: pdhA; pyruvate dehydrogenase E1 component subunit beta: EF888_13210; dihydrolipoyl dehydrogenase: lpdA (EF888_08450), EF888_18630; pyruvate dehydrogenase E2 component (dihydrolipoyllysine-residue acetyltransferase): EF888_13215.
(4) Enzyme N6-(dihydrolipoyl)lysine <=> Enzyme N6-(lipoyl)lysine. Enzyme N6-(dihydrolipoyl)lysine + NAD+ <=> Enzyme N6-(lipoyl)lysine + NADH + H+ (R07618, EC 1.8.1.4). Catalysed by dihydrolipoyl dehydrogenase: lpdA, EF888_18630.

[CAM (Crassulacean acid metabolism), dark (module M00168, complete in this genome)]
(1) Phosphoenolpyruvate + CO2 => Oxaloacetate. Orthophosphate + Oxaloacetate <=> H2O + Phosphoenolpyruvate + CO2 (R00345, EC 4.1.1.31). Catalysed by phosphoenolpyruvate carboxylase: EF888_14155.
(2) Oxaloacetate <=> (S)-Malate. (S)-Malate + NAD+ <=> Oxaloacetate + NADH + H+ (R00342, EC 1.1.1.37). Catalysed by malate dehydrogenase: mdh (EF888_18580).

[CAM (Crassulacean acid metabolism), light (module M00169, complete in this genome)]
(1) (S)-Malate <=> Pyruvate + CO2. (S)-Malate + NADP+ <=> Pyruvate + CO2 + NADPH + H+ (R00216, EC 1.1.1.40). Catalysed by malate dehydrogenase (oxaloacetate-decarboxylating)(NADP+): EF888_17470.
(2) Pyruvate <=> Phosphoenolpyruvate. ATP + Pyruvate + Orthophosphate <=> AMP + Phosphoenolpyruvate + Diphosphate (R00206, EC 2.7.9.1). Catalysed by pyruvate, orthophosphate dikinase: EF888_09515.

[Further reactions]
  Phosphoenolpyruvate => Pyruvate. ATP + Pyruvate <=> ADP + Phosphoenolpyruvate (R00200, EC 2.7.1.40). Catalysed by pyruvate kinase: pyk (EF888_18905).
  Acetate <=> Acetyl-CoA. ATP + Acetate + CoA <=> ADP + Acetyl-CoA + Orthophosphate (R00229, EC 6.2.1.13). Catalysed by acetate---CoA ligase (ADP-forming): EF888_14710.
  Acetate <=> Acetyl adenylate. ATP + Acetate <=> Diphosphate + Acetyl adenylate (R00316, EC 6.2.1.1). Catalysed by acetyl-CoA synthetase: acs (EF888_09925), EF888_13575.
  Acetyl adenylate <=> Acetyl-CoA. Acetyl adenylate + CoA <=> AMP + Acetyl-CoA (R00236, EC 6.2.1.1). Catalysed by acetyl-CoA synthetase: acs, EF888_13575.
  Acetyl-CoA => Acetoacetyl-CoA. 2 Acetyl-CoA <=> CoA + Acetoacetyl-CoA (R00238, EC 2.3.1.9). Catalysed by acetyl-CoA C-acetyltransferase: EF888_00235, EF888_07650, EF888_14785, EF888_19680, EF888_20410.
  Acetyl-CoA => (S)-Malate. (S)-Malate + CoA <=> Acetyl-CoA + H2O + Glyoxylate (R00472, EC 2.3.3.9). Catalysed by malate synthase: EF888_06720.
  Pyruvate => Oxaloacetate. ATP + Pyruvate + HCO3- <=> ADP + Orthophosphate + Oxaloacetate (R00344, EC 6.4.1.1). Catalysed by pyruvate carboxylase: EF888_04390.
  Acetyl-CoA => Malonyl-CoA. ATP + Acetyl-CoA + HCO3- <=> ADP + Orthophosphate + Malonyl-CoA (R00742, EC 6.4.1.2). Catalysed by acetyl-CoA carboxylase, biotin carboxylase subunit: accC (EF888_09815); acetyl-CoA carboxylase carboxyl transferase subunit alpha: EF888_18955; acetyl-CoA carboxylase carboxyl transferase subunit beta: EF888_17415; acetyl-CoA carboxylase biotin carboxyl carrier protein: accB (EF888_09820).
  Acetyl-CoA => alpha-Isopropylmalate. alpha-Isopropylmalate + CoA <=> Acetyl-CoA + 3-Methyl-2-oxobutanoic acid + H2O (R01213, EC 2.3.3.13). Catalysed by 2-isopropylmalate synthase: EF888_02395, EF888_12190.
  (R)-Lactate => Pyruvate. (R)-Lactate + 2 Ferricytochrome c <=> Pyruvate + 2 Ferrocytochrome c + 2 H+ (R00197, EC 1.1.2.4). Catalysed by D-lactate dehydrogenase (cytochrome): EF888_09770.
  Oxaloacetate <=> Phosphoenolpyruvate. ATP + Oxaloacetate <=> ADP + Phosphoenolpyruvate + CO2 (R00341, EC 4.1.1.49). Catalysed by phosphoenolpyruvate carboxykinase (ATP): EF888_00415.
  Phosphoenolpyruvate => Pyruvate. Nucleoside triphosphate + Pyruvate <=> NDP + Phosphoenolpyruvate (R02320, EC 2.7.1.40). Catalysed by pyruvate kinase: pyk.
  (S)-Malate <=> Fumarate. (S)-Malate <=> Fumarate + H2O (R01082, EC 4.2.1.2). Catalysed by fumarate hydratase, class II: fumC (EF888_03600).
  Acetaldehyde <=> Acetate. Acetaldehyde + NAD+ + H2O <=> Acetate + NADH + H+ (R00710, EC 1.2.1.3). Catalysed by aldehyde dehydrogenase (NAD+): EF888_00075, EF888_13000.
  Ethanol <=> Acetaldehyde. Ethanol + NAD+ <=> Acetaldehyde + NADH + H+ (R00754, EC 1.1.1.1). Catalysed by S-(hydroxymethyl)glutathione dehydrogenase / alcohol dehydrogenase: EF888_17685, EF888_19405; alcohol dehydrogenase, propanol-preferring: EF888_03545.
  (R)-S-Lactoylglutathione => (R)-Lactate. (R)-S-Lactoylglutathione + H2O <=> Glutathione + (R)-Lactate (R01736, EC 3.1.2.6). Catalysed by hydroxyacylglutathione hydrolase: gloB (EF888_18690).
  (R)-Lactaldehyde <=> Methylglyoxal. (R)-Lactaldehyde + NAD+ <=> Methylglyoxal + NADH + H+ (R02527, EC 1.1.1.79). Catalysed by glyoxylate/hydroxypyruvate reductase: EF888_17190.
  (R)-S-Lactoylglutathione <=> Methylglyoxal. (R)-S-Lactoylglutathione <=> Glutathione + Methylglyoxal (R02530, EC 4.4.1.5). Catalysed by lactoylglutathione lyase: EF888_03230.
  Ethanol <=> Acetaldehyde. Ethanol + 2 Ferricytochrome c <=> 2 Ferrocytochrome c + Acetaldehyde + 2 H+ (R05198, EC 1.1.2.8). Catalysed by alcohol dehydrogenase (cytochrome c): EF888_05855.

[Other genes on the map]
  EF888_04850: alpha-hydroxy-acid oxidizing protein [K29125; EC 1.1.5.15]

[Modules complete in this genome]
  CAM (Crassulacean acid metabolism), dark (M00168)
  Pyruvate oxidation, pyruvate => acetyl-CoA (M00307)
  CAM (Crassulacean acid metabolism), light (M00169)
